NAD Metabolism in Pelagibaca abyssi JLT2014
Subsystem of EMBL GEMs Pelagibaca abyssi JLT2014, a genome-scale metabolic model of Pelagibaca abyssi JLT2014. It holds 5 reactions and 3 genes.
The model file names no subsystems; reactions are grouped by the subsystem or pathway that their identifiers have in BiGG, VMH, KEGG or MetaCyc, so a group may be only a fragment of its pathway.

- ATP + Deamino-NAD+ + L-Glutamine + H2O -> AMP + L-Glutamate + H+ + NAD+ + Diphosphate in the cytosol. Nicotinate-mononucleotide adenylyltransferase (EC 6.3.5.1), encoded by WP_076699287.1.
- H2O + NMN -> Phosphate + N Ribosylnicotinamide C11H15N2O5 in the cytosol. Nicotinamide ribonucleotide phosphohydrolase (EC 3.1.3.5), encoded by WP_076696502.1.
- Phosphate + N Ribosylnicotinamide C11H15N2O5 <-> H+ + Nicotinamide + Alpha-D-Ribose 1-phosphate in the cytosol. Purine nucleoside phosphorylase (EC 2.4.2.1), encoded by WP_076701862.1.
- ATP + Nicotinate D-ribonucleoside -> ADP + H+ + Nicotinate D-ribonucleotide in the cytosol. Nicotinate D-ribonucleotide synthase (ATP) (EC 2.7.1.173), encoded by WP_076696502.1.
- H2O + Nicotinate D-ribonucleotide -> Phosphate + Nicotinate D-ribonucleoside in the cytosol. 5'-nucleotidase (EC 3.1.3.5), no gene assigned.

Genes: WP_076699287.1, WP_076696502.1, WP_076701862.1